L-tryptophan degradation via kynurenine pathway in Pseudofulvimonas gallinarii

Class: Amino-acid degradation. Proteins placed by automatic annotation (unreviewed entries).

Sub-pathway: L-kynurenine from L-tryptophan
Step 1 of 2: tryptophan 2,3-dioxygenase (EC 1.13.11.11). Genes: kynA (EDC25_1066, A0A4S3KXH5)
  L-tryptophan + O2 = N-formyl-L-kynurenine [RHEA:24536]
